AGORA2 Neisseria meningitidis ATCC 13091: Nucleotide salvage pathway
Organism: Neisseria meningitidis ATCC 13091
4 reactions and 3 genes.
Reactions are grouped by the subsystem they have in other AGORA2 strains.

- Adenine + 5-Phospho-alpha-D-ribose 1-diphosphate -> AMP + Diphosphate in the cytoplasm. Adenine Phosphoribosyltransferase (EC 2.4.2.7, 2.4.2.8), encoded by HMPREF0602_RS111950.
- Guanine + 5-Phospho-alpha-D-ribose 1-diphosphate -> GMP + Diphosphate in the cytoplasm. Guanine Phosphoribosyltransferase (EC 2.4.2.22, 2.4.2.7, 2.4.2.8), encoded by HMPREF0602_RS105515.
- Hypoxanthine + 5-Phospho-alpha-D-ribose 1-diphosphate -> IMP + Diphosphate in the cytoplasm. Hypoxanthine Phosphoribosyltransferase (Hypoxanthine) (EC 2.4.2.8), encoded by HMPREF0602_RS105515.
- 5-Phospho-alpha-D-ribose 1-diphosphate + uracil -> Diphosphate + UMP in the cytoplasm. uracil phosphoribosyltransferase (EC 2.4.2.9), encoded by unknown gene and HMPREF0602_RS108060.

Genes: HMPREF0602_RS111950, HMPREF0602_RS105515, HMPREF0602_RS108060